# maker-scaffold01436-augustus-gene-0.28 targets (part 2 of 3)

Organism: Castanea mollissima
Source: PlantRegMap

Genes with the motif in their promoter, continued:
maker-scaffold00403-augustus-gene-0.24, maker-scaffold00624-snap-gene-0.39, augustus_masked-scaffold00985-abinit-gene-0.9, g54649, g75758, maker-scaffold07612-augustus-gene-0.6, g5429, g7457, g7831, snap_masked-scaffold09290-abinit-gene-0.2, g57891, g65751, augustus_masked-scaffold01953-abinit-gene-0.8, maker-scaffold15779-augustus-gene-0.3, g37308, g1293, g66423, g26408, g46166, augustus_masked-scaffold05151-abinit-gene-0.5, g4063, g14825, maker-scaffold02753-augustus-gene-0.26, g62927, g11482,
g31271, g47338, g38230, g51060, maker-scaffold15610-augustus-gene-0.4, maker-scaffold34357-augustus-gene-0.2, augustus_masked-scaffold18651-abinit-gene-0.0, g48745, g22257, g31483, g72520, g70020, g7806, g72013, augustus_masked-scaffold03034-abinit-gene-0.1, g44164, g49044, g23804, g76271, g15877, g72271, g28321, g63113, g20472, g72642,
maker-scaffold13927-snap-gene-0.8, g37439, g39479, g41003, g15890, g40399, augustus_masked-scaffold01359-abinit-gene-0.5, g51562, g55443, maker-scaffold02392-snap-gene-0.25, g61924, g38887, g56513, g63561, g58858, g65935, g59226, g61872, g14402, g21281, g24693, g11308, maker-scaffold03758-snap-gene-0.28, g25466, maker-scaffold02075-snap-gene-0.25,
g44675, g67645, g45184, g69864, g32115, maker-scaffold25199-augustus-gene-0.2, g72907, g40669, g14706, g37833, g67842, g28652, maker-scaffold04595-snap-gene-0.22, g59926, g61103, maker-scaffold03930-augustus-gene-0.12, g3159, maker-scaffold02455-augustus-gene-0.26, g29861, g33999, g20517, g3100, g66056, g43472, maker-scaffold06691-snap-gene-0.13,
g16798, g14488, g10336, g9671, g22857, g22729, g79048, g73995, maker-scaffold03410-augustus-gene-0.21, maker-scaffold19255-augustus-gene-0.3, g12170, g36408, g29332, g9602, g66232, g25499, g39801, g46205, maker-scaffold04269-augustus-gene-0.26, g15932, g828, maker-scaffold01794-snap-gene-0.42, g50747, g71486, g44177,
g68411, snap_masked-scaffold01707-abinit-gene-0.17, g56456, g10396, maker-scaffold04266-augustus-gene-0.11, g63160, g22898, maker-scaffold20114-augustus-gene-0.2, g59416, g30411, g14905, g2587, g38467, g43697, g62039, g22720, augustus_masked-scaffold04573-abinit-gene-0.7, g5494, g71345, g31601, g34817, g33323, g23076, g12437, augustus_masked-scaffold09851-abinit-gene-0.4,
g20079, g60902, maker-scaffold12171-augustus-gene-0.5, augustus_masked-scaffold00364-abinit-gene-1.2, maker-scaffold18129-snap-gene-0.4, maker-scaffold20909-snap-gene-0.6, g22677, g71894, g2574, g6142, g24791, g8139, g13439, g49107, g36517, g6320, g75378, maker-scaffold06643-snap-gene-0.6, g53647, augustus_masked-scaffold13791-abinit-gene-0.0, g39706, g4707, g57214, maker-scaffold00138-snap-gene-1.45, g46131,
g32464, g63536, maker-scaffold05179-augustus-gene-0.16, g63692, g31256, g20760, augustus_masked-scaffold12868-abinit-gene-0.1, g26876, g4410, g3466, g7949, g22813, g8151, g77970, g71698, g2355, g26048, g71590, g7486, augustus_masked-scaffold28759-abinit-gene-0.0, g12334, g54837, augustus_masked-scaffold00956-abinit-gene-0.9, g35036, snap_masked-scaffold14478-abinit-gene-0.2,
g29759, g24841, g57566, g31568, g20301, g57674, g19377, g19172, g9835, maker-scaffold29617-augustus-gene-0.3, g21952, g73281, g58681, g37236, g37827, augustus_masked-scaffold01594-abinit-gene-0.6, g40941, augustus_masked-scaffold00619-abinit-gene-0.4, maker-scaffold01718-augustus-gene-0.32, g31827, g30852, g39469, g37832, g20680, g3362,
g33778, g6549, g3755, g70209, g34089, maker-scaffold01188-snap-gene-0.36, g15811, g59733, g3366, g2116, g41461, g6765, g34716, augustus_masked-scaffold00102-abinit-gene-1.2, g53954, g38019, g6826, g30580, g16303, g17928, g8044, g26338, g41222, g31964, g68144,
g19930, g42677, maker-scaffold00506-augustus-gene-0.28, g43895, g61, g17915, g68008, g13282, g14610, g61864, maker-scaffold14054-augustus-gene-0.4, g12441, g10274, g52710, maker-scaffold35293-snap-gene-0.5, g14070, g33054, maker-scaffold04359-snap-gene-0.15, g39847, g66875, maker-scaffold07069-snap-gene-0.14, g4620, g36280, g69483, g27238,
g22610, g6985, g51044, g37628, g44843, g20870, augustus_masked-scaffold18777-abinit-gene-0.2, g58547, maker-scaffold10591-snap-gene-0.12, g755, maker-scaffold00511-snap-gene-0.45, g20913, g36146, augustus_masked-scaffold04997-abinit-gene-0.10, g4808, maker-scaffold05691-augustus-gene-0.12, g59987, g46627, augustus_masked-scaffold02965-abinit-gene-0.4, g8361, g42982, g79470, g32463, augustus_masked-scaffold02734-abinit-gene-0.2, g56642,
g53981, maker-scaffold04764-augustus-gene-0.14, g51384, augustus_masked-scaffold04347-abinit-gene-0.4, g45334, g50926, g37693, g35605, g11884, g24446, g32912, maker-scaffold01505-augustus-gene-0.20, g61192, g28845, g62828, g7029, g48703, g3301, g56624, g26155, g45540, g71511, g18538, g40167, maker-scaffold00727-augustus-gene-0.41,
augustus_masked-scaffold32745-abinit-gene-0.0, g7797, g2180, g31611, g25578, g2198, g13502, maker-scaffold11293-augustus-gene-0.6, g33188, maker-scaffold02001-augustus-gene-0.16, g13555, g22220, g27174, g67913, g71702, g44418, maker-scaffold11263-augustus-gene-0.3, g5267, g16922, g27255, g52171, maker-scaffold00456-augustus-gene-1.9, g45744, g819, g77191,
g71890, g30546, augustus_masked-scaffold00191-abinit-gene-1.0, g60647, maker-scaffold05918-snap-gene-0.15, g9317, g69447, g9225, g3368, snap_masked-scaffold05026-abinit-gene-0.11, augustus_masked-scaffold01337-abinit-gene-0.8, maker-scaffold01269-snap-gene-0.44, g65738, g9115, g23777, g42979, g2358, g48596, g1465, g21053, g29510, g21619, g78279, g27134, g22564,
g40852, g49315, g62483, augustus_masked-scaffold09902-abinit-gene-0.0, g48843, g7449, g19223, g33574, g45354, g56160, g31247, g66982, g10363, maker-scaffold00736-snap-gene-0.34, g33181, g45745, g49433, g23163, g39871, maker-scaffold04120-augustus-gene-0.23, g20671, g35516, g2037, g15060, g23805,
g12678, g29961, g7687, augustus_masked-scaffold04687-abinit-gene-0.1, g11747, g47761, g15296, g39385, maker-scaffold00601-augustus-gene-0.24, augustus_masked-scaffold07086-abinit-gene-0.2, g8754, maker-scaffold15861-snap-gene-0.3, g55881, g3865, g69086, g9271, g49949, g13858, maker-scaffold12081-snap-gene-0.7, g19321, g33178, g44880, g72100, g50755, g27855,
g1765, g42969, g80316, g53155, g36101, g4832, g65188, g38554, g44878, maker-scaffold00985-augustus-gene-0.39, g37716, g25086, g57056, g57703, g27107, g13288, g55086, g15515, g56093, g57175, g47144, g54611, g34836, maker-scaffold00098-snap-gene-0.34, g46167,
maker-scaffold11043-snap-gene-0.6, g32183, g69108, g637, g27857, g17312, g14578, g2434, g9037, g61121, g66162, g40222, g49380, g39242, g63603, g79207, g25534, g35325, g39932, g4361, g7691, g43682, g46483, maker-scaffold04876-snap-gene-0.25, g45471,
g53209, g42526, g54568, g9390, g39778, augustus_masked-scaffold19969-abinit-gene-0.0, maker-scaffold01283-augustus-gene-0.24, g15399, g6901, maker-scaffold34656-augustus-gene-0.3, g15268, g10281, g18309, g26821, g64684, g5420, g106, g47202, g65505, g295, g28604, g61244, g20341, g62540, g24606,
g17616, g20173, maker-scaffold04266-snap-gene-0.13, maker-scaffold07442-augustus-gene-0.15, g34878, augustus_masked-scaffold16163-abinit-gene-0.0, g1069, g69025, g3792, augustus_masked-scaffold00191-abinit-gene-1.5, g34518, g28166, g53151, g29620, augustus_masked-scaffold02068-abinit-gene-0.2, maker-scaffold00033-snap-gene-1.42, maker-scaffold22497-augustus-gene-0.3, g78034, g64920, g54212, g36285, g43753, g1304, augustus_masked-scaffold06366-abinit-gene-0.2, g18041,
g5785, augustus_masked-scaffold05351-abinit-gene-0.4, g71541, g14816, g28297, g27153, g6470, g54757, g49282, g28074, g43260, augustus_masked-scaffold00481-abinit-gene-0.0, g39846, g58548, g5837, g60281, g30319, g3524, g58246, maker-scaffold03265-augustus-gene-0.25, g32112, g44087, g58222, g56826, maker-scaffold01777-snap-gene-0.36,
augustus_masked-scaffold02357-abinit-gene-0.3, maker-scaffold22960-augustus-gene-0.2, g57134, g23300, g12851, snap_masked-scaffold19133-abinit-gene-0.4, g1107, g39731, g52068, g54022, g39293, g79126, snap_masked-scaffold11361-abinit-gene-0.0, g60975, maker-scaffold19254-augustus-gene-0.5, g55519, g6019, g37016, g8432, maker-scaffold18589-augustus-gene-0.2, g9893, augustus_masked-scaffold01782-abinit-gene-0.4, g73960, g50525, maker-scaffold08428-snap-gene-0.18,
g72344, g43988, g58751, g27350, augustus_masked-scaffold03334-abinit-gene-0.8, g42390, g42943, g51097, g11345, g19690, g53732, g32225, g76476, maker-scaffold01269-snap-gene-0.46, maker-scaffold00989-augustus-gene-0.24, g77637, maker-scaffold00013-augustus-gene-0.31, g5496, g47325, g43523, maker-scaffold05713-snap-gene-0.18, g26156, g42440, g69351, g15708,
g78582, g2723, g60986, g9432, maker-scaffold00040-augustus-gene-1.32, g69184, g6944, g58271, g26541, g1575, maker-scaffold13933-snap-gene-0.8, g78559, g41640, g72305, g23495, g4355, maker-scaffold04336-augustus-gene-0.21, maker-scaffold03046-snap-gene-0.18, g8515, maker-scaffold05058-snap-gene-0.20, maker-scaffold02333-snap-gene-0.19, g48460, maker-scaffold00885-augustus-gene-0.34, g41917, g61112,
maker-scaffold02399-augustus-gene-0.12, g50921, g2108, g75619, augustus_masked-scaffold02798-abinit-gene-0.3, g50944, g36821, g79533, maker-scaffold19308-snap-gene-0.7, g14561, g64598, g22747, g27233, g66284, g28792, g35587, augustus_masked-scaffold00812-abinit-gene-0.1, augustus_masked-scaffold01901-abinit-gene-0.4, g16362, augustus_masked-scaffold20211-abinit-gene-0.1, g51608, g47757, maker-scaffold03545-augustus-gene-0.17, g10776, g8543,
augustus_masked-scaffold03202-abinit-gene-0.1, g10042, g57704, g3286, g67130, g11444, g3757, maker-scaffold26252-snap-gene-0.2, snap_masked-scaffold00125-abinit-gene-0.20, g38766, g24715, g8827, g68062, g55535, augustus_masked-scaffold06558-abinit-gene-0.1, g8976, g51550, g39350, g21074, g35825, g39198, augustus_masked-scaffold20563-abinit-gene-0.0, g34778, maker-scaffold09088-augustus-gene-0.12, g43849,
g4928, g56347, g78290, g45561, augustus_masked-scaffold05232-abinit-gene-0.3, maker-scaffold01136-snap-gene-0.41, g55672, g19444, augustus_masked-scaffold00494-abinit-gene-0.12, g78271, g7350, g8255, g14951, g4494, maker-scaffold00087-snap-gene-0.45, g38496, g16273, g28921, maker-scaffold05055-snap-gene-0.11, g5869, g55287, g37100, g36584, g29203, g72577,
g63868, g3295, g21134, maker-scaffold17290-snap-gene-0.3, g53351, g60965, g40113, g51431, augustus_masked-scaffold02098-abinit-gene-0.6, g28415, g9670, g68721, g6755, g29094, g63619, augustus_masked-scaffold04572-abinit-gene-0.3, g23443, g62848, g9127, maker-scaffold05755-augustus-gene-0.17, g1644, maker-scaffold02457-snap-gene-0.22, g78213, g70351, g31532,
g8279, g44590, g22639, maker-scaffold05045-augustus-gene-0.19, g32707, augustus_masked-scaffold05298-abinit-gene-0.4, g5658, g7512, g3506, augustus_masked-scaffold02045-abinit-gene-0.7, g21193, maker-scaffold00220-augustus-gene-1.25, g24626, g34014, g36777, g1245, g65586, g10869, augustus_masked-scaffold02193-abinit-gene-0.3, g1708, g78169, g32983, g65322, maker-scaffold09240-augustus-gene-0.19, g14889,
g44806, snap_masked-scaffold11840-abinit-gene-0.3, g32313, g66691, g60448, g5667, g70525, g60543, g25230, g53505, g5609, g60993, g75889, snap_masked-scaffold03976-abinit-gene-0.15, g47061, g65002, snap_masked-scaffold14316-abinit-gene-0.6, g42755, augustus_masked-scaffold00001-abinit-gene-2.10, g22506, maker-scaffold03091-augustus-gene-0.21, maker-scaffold07593-snap-gene-0.16, g42766, g23209, g34741,
g44353, g68094, g79277, g23708, g49863, g67072, maker-scaffold04550-augustus-gene-0.19, augustus_masked-scaffold01908-abinit-gene-0.5, g25925, maker-scaffold05746-augustus-gene-0.11, augustus_masked-scaffold07076-abinit-gene-0.2, g15628, g70410, maker-scaffold07300-augustus-gene-0.6, g74137, g23513, g58591, g13748, g31278, augustus_masked-scaffold12391-abinit-gene-0.1, g19992, maker-scaffold04778-snap-gene-0.9, g37372, maker-scaffold07769-snap-gene-0.12, g45211,
maker-scaffold08396-augustus-gene-0.9, g60819, g32375, augustus_masked-scaffold11993-abinit-gene-0.0, g7508, g68954, g39004, maker-scaffold01970-snap-gene-0.42, g13552, g54448, maker-scaffold18714-snap-gene-0.2, g15660, maker-scaffold05864-augustus-gene-0.20, g75928, g4337, g25011, augustus_masked-scaffold01070-abinit-gene-0.2, augustus_masked-scaffold00535-abinit-gene-0.4, g38172, maker-scaffold01472-snap-gene-0.43, augustus_masked-scaffold06478-abinit-gene-0.0, maker-scaffold22548-augustus-gene-0.2, g50503, maker-scaffold03466-augustus-gene-0.15, g75520,
g28057, g40302, g52630, g5584, g9034, maker-scaffold04167-augustus-gene-0.16, g9832, g12435, g29204, g52739, g57739, g45154, g71462, g28240, g34824, g71666, g36823, g48611, maker-scaffold00280-snap-gene-1.12, maker-scaffold05418-augustus-gene-0.12, g12088, g16453, maker-scaffold03293-augustus-gene-0.20, g52620, g46734,
g21817, g38914, g65567, g66706, g19084, g16097, g35271, g44360, g22524, g59805, augustus_masked-scaffold07082-abinit-gene-0.0, g79742, g7821, g24030, g77209, augustus_masked-scaffold00150-abinit-gene-1.7, g32828, maker-scaffold01048-augustus-gene-0.26, g5468, augustus_masked-scaffold00332-abinit-gene-0.9, g40907, g13352, g9688, g29283, g7094,
g851, g6786, g31250, g60251, augustus_masked-scaffold27812-abinit-gene-0.0, g69081, g12055, g78659, g11840, g3314, g1062, g26148, g19718, g56247, g72823, g14675, g62916, g29116, snap_masked-scaffold10234-abinit-gene-0.6, g54077, maker-scaffold16498-augustus-gene-0.2, maker-scaffold07242-snap-gene-0.8, maker-scaffold00190-snap-gene-0.37, g24314, g6938,
g66818, g25458, g15870, g1838, g63792, g47335, g34631, g22278, g51107, g61086, g5080, maker-scaffold02385-snap-gene-0.21, g54940, g45145, maker-scaffold08878-augustus-gene-0.15, g8357, maker-scaffold00216-snap-gene-1.31, g23250, g5942, g6232, g59584, g68921, g41623, g53264, g49352,
g13321, g79017, g18069, g57200, g16831, g78425, g19636, g16857, g15812, maker-scaffold00319-augustus-gene-0.37, augustus_masked-scaffold00503-abinit-gene-0.12, g41735, g10183, g54229, g9762, maker-scaffold03834-augustus-gene-0.13, g18245, augustus_masked-scaffold00037-abinit-gene-1.21, g50247, g9384, g2870, g8652, g19691, g30745, g48511,
maker-scaffold02004-augustus-gene-0.23, g20909, g19367, g70899, g30482, g63537, g55420, g32087, g50187, maker-scaffold08382-augustus-gene-0.4, g22416, maker-scaffold00229-augustus-gene-1.20, g7090, g60479, g36008, g26612, augustus_masked-scaffold04545-abinit-gene-0.6, g60021, maker-scaffold15432-snap-gene-0.6, augustus_masked-scaffold09573-abinit-gene-0.1, g30670, g13689, g2301, g3022, g27830,
g30060, g69885, g37886, g24930, g40865, maker-scaffold00064-snap-gene-0.35, g75012, g68443, g22490, g54633, g7070, maker-scaffold00120-snap-gene-0.25, g6937, g64970, maker-scaffold10513-augustus-gene-0.12, g19816, g14281, maker-scaffold00404-augustus-gene-0.32, maker-scaffold07330-snap-gene-0.10, maker-scaffold00331-snap-gene-0.24, g40871, g32120, g67012, g52760, g47587,
g32667, maker-scaffold12403-augustus-gene-0.6, g14582, maker-scaffold03853-snap-gene-0.27, g46210, snap_masked-scaffold04128-abinit-gene-0.9, g62424, augustus_masked-scaffold00370-abinit-gene-1.0, g6863, g37204, g54919, g29712, g7559, augustus_masked-scaffold02054-abinit-gene-0.10, g36752, maker-scaffold14710-snap-gene-0.9, snap_masked-scaffold04712-abinit-gene-0.11, g40870, g30372, g33177, g11762, g43954, g44854, g54615, snap_masked-scaffold11919-abinit-gene-0.5,
g2109, g58473, snap_masked-scaffold03390-abinit-gene-0.20, g45659, g53849, g4270, g37050, g34890, g4655, g56777, g44263, g74616, maker-scaffold16877-augustus-gene-0.5, g7643, augustus_masked-scaffold23028-abinit-gene-0.0, g18435, g69352, maker-scaffold05029-augustus-gene-0.16, g34485, g62003, maker-scaffold00350-snap-gene-0.32, g60710, g49782, maker-scaffold01214-augustus-gene-0.34, maker-scaffold00317-snap-gene-0.51,
g14770, maker-scaffold03468-augustus-gene-0.33, g55449, g62899, maker-scaffold00899-augustus-gene-0.37, maker-scaffold00341-augustus-gene-0.39, g46056, maker-scaffold05284-snap-gene-0.20, g75537, maker-scaffold01482-snap-gene-0.27, g4174, g44507, g77220, g56905, g26523, g25471, g59328, g4775, g33215, g2854, maker-scaffold05143-augustus-gene-0.16, g21309, maker-scaffold03656-snap-gene-0.18, g46329, g48650,
g58840, g4411, g68770, g56690, maker-scaffold04626-augustus-gene-0.2, g61423, g38580, g42787, augustus_masked-scaffold03066-abinit-gene-0.4, maker-scaffold02922-snap-gene-0.15, g24685, g25591, g74524, g52308, g58714, g36305, g52846, maker-scaffold07227-snap-gene-0.23, g21421, augustus_masked-scaffold05456-abinit-gene-0.0, g55741, g4050, g6198, g8574, g28539,
g25840, g43536, g56194, augustus_masked-scaffold03396-abinit-gene-0.6, g5048, g21612, g79752, g42781, g10777, snap_masked-scaffold28774-abinit-gene-0.1, maker-scaffold08460-augustus-gene-0.4, g380, maker-scaffold04297-snap-gene-0.16, g54670, g47283, g9976, g67183, g45366, g28569, g30675, g26413, g72548, g37680, maker-scaffold00002-augustus-gene-1.34, g17282,
maker-scaffold04240-snap-gene-0.21, maker-scaffold03827-augustus-gene-0.19, g56493, g22594, g11136, g13630, g32611, g24870, g79593, g8772, g39015, g39092, g62258, augustus_masked-scaffold01674-abinit-gene-0.0, maker-scaffold00838-snap-gene-0.35, g45464, g44021, g30578, augustus_masked-scaffold06344-abinit-gene-0.1, g55518, g8684, g40294, maker-scaffold00459-snap-gene-1.15, maker-scaffold00476-augustus-gene-0.38, g61475,
g43852, g56345, g31799, g1618, g23935, g32775, g51259, augustus_masked-scaffold36852-abinit-gene-0.0, maker-scaffold03406-snap-gene-0.30, g68131, g10264, g62465, g61120, g43750, g57572, maker-scaffold21675-augustus-gene-0.2, g24269, g940, g44524, g65356, g2616, g16203, g20812, maker-scaffold07370-snap-gene-0.8, g52886,
g13883, g21832, g30571, g47586, g63831, g61422, augustus_masked-scaffold14983-abinit-gene-0.1, maker-scaffold10972-snap-gene-0.6, g63727, g25057, g59522, maker-scaffold02735-augustus-gene-0.27, g74590, g7193, g3289, g3188, g28951, g56616, g56682, g57395, g54653, g56027, maker-scaffold03141-augustus-gene-0.18, g44929, g39949,
g78583, maker-scaffold08464-augustus-gene-0.6, g11835, g1131, g22033, g39980, g68714, maker-scaffold00383-snap-gene-0.22, g74848, g58895, g1140, g18741, g40598, g34694, g64075, g6867, augustus_masked-scaffold16814-abinit-gene-0.0, g44961, g29907, augustus_masked-scaffold05122-abinit-gene-0.2, maker-scaffold01610-snap-gene-0.52, g16898, g34111, maker-scaffold04411-augustus-gene-0.15, augustus_masked-scaffold27132-abinit-gene-0.0,
g29025, maker-scaffold08220-augustus-gene-0.4, g61208, g17803, g27557, g8159, maker-scaffold10448-augustus-gene-0.7, g56121, maker-scaffold01449-augustus-gene-0.24, g34403, g11617, g13450, maker-scaffold06764-snap-gene-0.13, snap_masked-scaffold04232-abinit-gene-0.12, g54237, g39252, g48653, g61373, g40944, augustus_masked-scaffold00939-abinit-gene-0.7, g37959, g19017, g65306, g29142, g53995,
maker-scaffold05840-snap-gene-0.21, g8732, g42457, g15150, g62403, g45010, augustus_masked-scaffold11849-abinit-gene-0.0, g19401, g25431, augustus_masked-scaffold00486-abinit-gene-0.11, g56957, g406, g68539, g50076, g13671, g49969, g18409, g39246, maker-scaffold00643-augustus-gene-1.15, g6511, maker-scaffold15340-snap-gene-0.7, g24202, g29680, g51694, maker-scaffold02113-augustus-gene-0.18,
g5970, augustus_masked-scaffold05476-abinit-gene-0.4, maker-scaffold01179-augustus-gene-0.44, g56478, g79149, maker-scaffold03548-snap-gene-0.21, g24628, g73330, g8196, g54158, g7563, g39865, g22444, g61011, g69923, g28719, g10284, snap_masked-scaffold08672-abinit-gene-0.8, augustus_masked-scaffold02957-abinit-gene-0.7, maker-scaffold03781-snap-gene-0.21, g61293, g65509, g4570, g5205, g47651,
g35625, g27462, g56669, maker-scaffold00491-snap-gene-1.13, g1335, g76926, g33466, g11779, g34650, maker-scaffold02907-augustus-gene-0.29, g31120, g1572, maker-scaffold05039-augustus-gene-0.16, augustus_masked-scaffold09793-abinit-gene-0.0, g4368, g61884, g33879, g16159, g960, g52401, g62992, g22316, g74462, augustus_masked-scaffold05176-abinit-gene-0.1, g67451,
g50804, g44907, g10599, g23133, g24542, maker-scaffold00549-augustus-gene-0.34, g4051, maker-scaffold00643-augustus-gene-0.32, augustus_masked-scaffold02423-abinit-gene-0.3, augustus_masked-scaffold00538-abinit-gene-1.2, g2989, g26673, g14907, g37911, augustus_masked-scaffold25246-abinit-gene-0.0, g67936, g29884, g45976, g67332, g16656, g62762, g37110, g18903, g42288, augustus_masked-scaffold00390-abinit-gene-0.0,
maker-scaffold05986-snap-gene-0.21, g15783, augustus_masked-scaffold01413-abinit-gene-0.10, g69092, g31403, g56342, g65362, augustus_masked-scaffold04543-abinit-gene-0.5, g24438, g35872, g16565, snap_masked-scaffold05307-abinit-gene-0.4, g67015, augustus_masked-scaffold00272-abinit-gene-0.0, maker-scaffold11347-augustus-gene-0.10, augustus_masked-scaffold03608-abinit-gene-0.5, g53010, g59612, maker-scaffold08165-augustus-gene-0.10, maker-scaffold05834-augustus-gene-0.19, maker-scaffold01235-snap-gene-0.25, g30632, g30070, snap_masked-scaffold04399-abinit-gene-0.8, g20434,
g325, g8008, g18806, maker-scaffold04375-augustus-gene-0.14, g22445, g63845, g35339, g13401, g59657, g63951, g9212, g21424, g10841, g31190, g33047, g29674, g51293, maker-scaffold10427-snap-gene-0.11, g19067, g37167, g78325, g63597, g4500, g30481, g56604
